One subsystem of EMBL GEMs Nocardia speluncae NBRC 108251, a genome-scale metabolic model of Nocardia speluncae NBRC 108251: 93 reactions and 72 genes.
The model file names no subsystems; reactions are grouped by the subsystem or pathway that their identifiers have in BiGG, VMH, KEGG or MetaCyc, so a group may be only a fragment of its pathway.

1. 2 Phosphoglycolate transport inout via proton symport
   H+ [extracellular space] + 2-Phosphoglycolate [extracellular space] ⇌ 2-Phosphoglycolate [cytosol] + H+ [cytosol]

2. 5 Methylthio D ribose transport inout via proton symport
   5-Methylthio-D-ribose [extracellular space] + H+ [extracellular space] ⇌ 5-Methylthio-D-ribose [cytosol] + H+ [cytosol]

3. L arabinitol transport via passive diffusion
   L Arabinitol [extracellular space] ⇌ L Arabinitol [cytosol]

4. ACYSBMNt
   Acetyl-cystine-bimane [cytosol] ⇌ Acetyl-cystine-bimane [extracellular space]

5. L-arabinose transport via proton symport
   L-Arabinose [extracellular space] + H+ [extracellular space] ⇌ L-Arabinose [cytosol] + H+ [cytosol]
   Genes: WP_068037168.1

6. L asparagine reversible transport via proton symport
   L-Asparagine [extracellular space] + H+ [extracellular space] ⇌ L-Asparagine [cytosol] + H+ [cytosol]
   Genes: WP_068046228.1

7. BMNt
   Bimane [cytosol] ⇌ Bimane [extracellular space]

8. Butanesulfonate transport via ABC system
   ATP [cytosol] + H2O [cytosol] + Butanesulfonate [extracellular space] → ADP [cytosol] + H+ [cytosol] + Phosphate [cytosol] + Butanesulfonate [cytosol]
   Genes: WP_068037827.1 and WP_068046817.1 and WP_068046819.1

9. Cadmium transport out via ABC system, EC 3.6.3.46
   ATP [cytosol] + Cadmium [cytosol] + H2O [cytosol] → ADP [cytosol] + H+ [cytosol] + Phosphate [cytosol] + Cadmium [extracellular space]
   Genes: WP_040793568.1

10. Choline transport via ABC system
   ATP [cytosol] + H2O [cytosol] + Choline [extracellular space] → ADP [cytosol] + Choline [cytosol] + H+ [cytosol] + Phosphate [cytosol]
   Genes: WP_084470501.1 and WP_084470914.1

11. Cobalt (Co+2) transport via diffusion (extracellular to cytoplasm)
   Co2+ [cytosol] ⇌ Co2+ [extracellular space]
   Genes: WP_068043352.1

12. Cytosine transport in via proton symport
   Cytosine [extracellular space] + H+ [extracellular space] → Cytosine [cytosol] + H+ [cytosol]
   Genes: WP_084471211.1

13. Cytidine transport in via proton symport
   Cytidine [extracellular space] + H+ [extracellular space] → Cytidine [cytosol] + H+ [cytosol]

14. Diacetyl transport out via proton antiport
   H+ [extracellular space] + Diacetyl [cytosol] → H+ [cytosol] + Diacetyl [extracellular space]

15. D-alanine transport via proton symport
   D-Alanine [extracellular space] + H+ [extracellular space] ⇌ D-Alanine [cytosol] + H+ [cytosol]
   Genes: WP_068040836.1 or WP_084471024.1

16. Dihydroxyacetone transport via facilitated diffusion
   Dihydroxyacetone [extracellular space] ⇌ Dihydroxyacetone [cytosol]

17. D-serine transport via proton symport
   H+ [extracellular space] + D-Serine [extracellular space] ⇌ H+ [cytosol] + D-Serine [cytosol]
   Genes: WP_068040836.1 or WP_084471024.1

18. DTMP transport inout via proton symport
   DTMP [extracellular space] + H+ [extracellular space] ⇌ DTMP [cytosol] + H+ [cytosol]

19. Ethanesulfonate transport via ABC system
   ATP [cytosol] + H2O [cytosol] + Ethanesulfonate [extracellular space] → ADP [cytosol] + H+ [cytosol] + Phosphate [cytosol] + Ethanesulfonate [cytosol]
   Genes: WP_068037827.1 and WP_068046817.1 and WP_068046819.1

20. Iron (II) transport via ABC system
   ATP [cytosol] + H2O [cytosol] + Fe2+ [extracellular space] → ADP [cytosol] + Fe2+ [cytosol] + H+ [cytosol] + Phosphate [cytosol]
   Genes: WP_068046305.1 or WP_068046513.1 or (WP_068043367.1 and WP_068043456.1)

21. Iron (III) transport via ABC system, EC 3.6.3.30
   ATP [cytosol] + H2O [cytosol] + Fe3+ [extracellular space] → ADP [cytosol] + Fe3+ [cytosol] + H+ [cytosol] + Phosphate [cytosol]
   Genes: WP_068043367.1 and WP_068043456.1

22. Ferric iron uptake, plasma membrane
   Fe3+ [extracellular space] → Fe3+ [cytosol]
   Genes: WP_040793571.1

23. Folate transport via proton simport
   H+ [extracellular space] + Folate [extracellular space] ⇌ H+ [cytosol] + Folate [cytosol]

24. Formate transport in via proton symport
   Formate [extracellular space] + H+ [extracellular space] → Formate [cytosol] + H+ [cytosol]
   Genes: WP_068044528.1

25. D-fructose transport via PEP:Pyr PTS
   Phosphoenolpyruvate [cytosol] + D-Fructose [extracellular space] → D-Fructose 1-phosphate [cytosol] + Pyruvate [cytosol]

26. D galactose transport in via proton symport
   D-Galactose [extracellular space] + H+ [extracellular space] → D-Galactose [cytosol] + H+ [cytosol]
   Genes: WP_068037168.1 or WP_068040022.1

27. Galactitol transport via PEP:Pyr PTS
   Phosphoenolpyruvate [cytosol] + Galactitol [extracellular space] → Galactitol 1-phosphate [cytosol] + Pyruvate [cytosol]

28. D-galacturonate transport via proton symport, reversible
   D-Galacturonate [extracellular space] + H+ [extracellular space] ⇌ D-Galacturonate [cytosol] + H+ [cytosol]
   Genes: WP_068049398.1 or WP_084470885.1

29. D-glucose transport via ABC system, EC 3.6.3.17
   ATP [cytosol] + H2O [cytosol] + D-Glucose [extracellular space] → ADP [cytosol] + D-Glucose [cytosol] + H+ [cytosol] + Phosphate [cytosol]
   Genes: WP_068036475.1 and WP_068049432.1 and WP_084471563.1

30. D-glucuronate transport via proton symport, reversible
   D-Glucuronate [extracellular space] + H+ [extracellular space] ⇌ D-Glucuronate [cytosol] + H+ [cytosol]
   Genes: WP_068049398.1 or WP_084470885.1

31. L-glutamine transport via ABC system, EC 3.6.3.21
   ATP [cytosol] + H2O [cytosol] + L-Glutamine [extracellular space] → ADP [cytosol] + L-Glutamine [cytosol] + H+ [cytosol] + Phosphate [cytosol]
   Genes: WP_068039259.1 and WP_084470856.1

32. L-glutamate transport via ABC system, EC 3.6.3.21
   ATP [cytosol] + H2O [cytosol] + L-Glutamate [extracellular space] → ADP [cytosol] + L-Glutamate [cytosol] + H+ [cytosol] + Phosphate [cytosol]
   Genes: WP_068038496.1 and WP_068039835.1

33. Glucan transport via ATP transporter
   ATP [cytosol] + H2O [cytosol] + Beta-1,3/1,4-glucan (Barley, n=6, Glc beta1->3,4 Glc) [extracellular space] → ADP [cytosol] + H+ [cytosol] + Phosphate [cytosol] + Beta-1,3/1,4-glucan (Barley, n=6, Glc beta1->3,4 Glc) [cytosol]

34. Glucan transport via ATP transporter
   ATP [cytosol] + H2O [cytosol] + Beta-1,3/1,4-glucan (Barley, n=4, Glc beta1->3,4 Glc) [extracellular space] → ADP [cytosol] + H+ [cytosol] + Phosphate [cytosol] + Beta-1,3/1,4-glucan (Barley, n=4, Glc beta1->3,4 Glc) [cytosol]

35. Glycine betaine transport via ABC system
   ATP [cytosol] + H2O [cytosol] + Glycine betaine [extracellular space] → ADP [cytosol] + Glycine betaine [cytosol] + H+ [cytosol] + Phosphate [cytosol]
   Genes: WP_084470501.1 and WP_084470914.1

36. Glycine betaine transport via proton symport, reversible
   Glycine betaine [extracellular space] + H+ [extracellular space] ⇌ Glycine betaine [cytosol] + H+ [cytosol]
   Genes: WP_084470871.1

37. Glycogen transport in
   Glycogen [extracellular space] → Glycogen [cytosol]

38. Hexadecanoate transport via proton symport
   H+ [periplasm] + Hexadecanoate (n-C16:0) [periplasm] → H+ [cytosol] + Hexadecanoate (n-C16:0) [cytosol]
   Genes: WP_068038534.1

39. Hexanesulfonate transport via ABC system
   ATP [cytosol] + H2O [cytosol] + Hexanesulfonate [extracellular space] → ADP [cytosol] + H+ [cytosol] + Phosphate [cytosol] + Hexanesulfonate [cytosol]
   Genes: WP_068037827.1 and WP_068046817.1 and WP_068046819.1

40. Mercury transport
   Hg2+ [extracellular space] ⇌ Hg2+ [cytosol]
   Genes: WP_068042859.1

41. L histidine reversible transport via proton symport
   H+ [extracellular space] + L-Histidine [extracellular space] ⇌ H+ [cytosol] + L-Histidine [cytosol]
   Genes: WP_068042692.1

42. Ydroxyphenylacetate transport in via proton symporter
   H+ [extracellular space] + 4-Hydroxyphenylacetate [extracellular space] ⇌ H+ [cytosol] + 4-Hydroxyphenylacetate [cytosol]
   Genes: WP_068035470.1

43. L isoleucine reversible transport via proton symport
   H+ [extracellular space] + L-Isoleucine [extracellular space] ⇌ H+ [cytosol] + L-Isoleucine [cytosol]
   Genes: WP_068041750.1 and WP_084471050.1

44. Inositol transport in via proton symport
   H+ [extracellular space] + Myo-Inositol [extracellular space] ⇌ H+ [cytosol] + Myo-Inositol [cytosol]
   Genes: WP_068043664.1

45. Isethionate transport via ABC system
   ATP [cytosol] + H2O [cytosol] + Isethionate [extracellular space] → ADP [cytosol] + H+ [cytosol] + Phosphate [cytosol] + Isethionate [cytosol]
   Genes: WP_068037827.1 and WP_068046817.1 and WP_068046819.1

46. L-leucine transport via ABC system
   ATP [cytosol] + H2O [cytosol] + L-Leucine [extracellular space] → ADP [cytosol] + H+ [cytosol] + L-Leucine [cytosol] + Phosphate [cytosol]
   Genes: WP_068038522.1 and WP_068038525.1 and WP_068042471.1 and WP_084470807.1 and WP_084470830.1

47. L leucine reversible transport via proton symport
   H+ [extracellular space] + L-Leucine [extracellular space] ⇌ H+ [cytosol] + L-Leucine [cytosol]
   Genes: WP_068041750.1 and WP_084471050.1

48. L-leucine transport in via sodium symport
   L-Leucine [periplasm] + Sodium [periplasm] ⇌ L-Leucine [cytosol] + Sodium [cytosol]

49. L LACt3
   L-Lactate [cytosol] + H+ [extracellular space] → H+ [cytosol] + L-Lactate [extracellular space]
   Genes: WP_068042057.1

50. Laminoribiose transport via ABC-transporter
   ATP [cytosol] + H2O [cytosol] + Laminaribiose [extracellular space] → ADP [cytosol] + H+ [cytosol] + Phosphate [cytosol] + Laminaribiose [cytosol]

51. D malate transport in via proton symport
   H+ [extracellular space] + D-Malate [extracellular space] → H+ [cytosol] + D-Malate [cytosol]

52. Maltose transport via ABC system, EC 3.6.3.19
   ATP [cytosol] + H2O [cytosol] + Maltose [extracellular space] → ADP [cytosol] + H+ [cytosol] + Maltose [cytosol] + Phosphate [cytosol]
   Genes: WP_068036475.1 and WP_068049432.1 and WP_084471563.1

53. MALTHPabc
   ATP [cytosol] + H2O [cytosol] + Maltoheptaose [extracellular space] → ADP [cytosol] + H+ [cytosol] + Maltoheptaose [cytosol] + Phosphate [cytosol]
   Genes: WP_068036475.1 and WP_068049432.1 and WP_084471563.1

54. Magnesium transport in/out via permease (no H+)
   Magnesium [extracellular space] → Magnesium [cytosol]
   Genes: WP_068042000.1 or WP_068043348.1 or WP_068043352.1

55. Manganese transport in via proton symport
   H+ [extracellular space] + Mn2+ [extracellular space] → H+ [cytosol] + Mn2+ [cytosol]
   Genes: WP_068048529.1

56. Methanesulfonate transport via ABC system
   ATP [cytosol] + H2O [cytosol] + Methanesulfonate [extracellular space] → ADP [cytosol] + H+ [cytosol] + Methanesulfonate [cytosol] + Phosphate [cytosol]
   Genes: WP_068037827.1 and WP_068046817.1 and WP_068046819.1

57. Sodium proton antiporter (H:NA is 2)
   Sodium [cytosol] + 2 H+ [extracellular space] → 2 H+ [cytosol] + Sodium [extracellular space]
   Genes: WP_068041026.1

58. Nitrate transport in via nitrite antiport
   Nitrite [cytosol] + Nitrate [extracellular space] → Nitrate [cytosol] + Nitrite [extracellular space]
   Genes: WP_084470987.1

59. O-antigen unit (O5) translocase
   H+ [periplasm] + Undecaprenyl diphosphate galactose-rhamnose-mannose-abequose-acetyl [cytosol] → H+ [cytosol] + Undecaprenyl diphosphate galactose-rhamnose-mannose-abequose-acetyl [periplasm]

60. O-antigen unit (O5) translocase
   Undecaprenyl diphosphate galactose-rhamnose-mannose-abequose-acetyl [periplasm] → Undecaprenyl diphosphate galactose-rhamnose-mannose-abequose-acetyl [extracellular space]

61. Octadecanoate transport via proton symport
   H+ [extracellular space] + Octadecanoate (n-C18:0) [extracellular space] → H+ [cytosol] + Octadecanoate (n-C18:0) [cytosol]

62. Pdima translocase
   Phthiocerol dimycocerosate A (Mtb) [cytosol] → Phthiocerol dimycocerosate A (Mtb) [extracellular space]

63. Phosphate transport via ABC system, EC 3.6.3.27
   ATP [cytosol] + H2O [cytosol] + Phosphate [extracellular space] → ADP [cytosol] + H+ [cytosol] + 2 Phosphate [cytosol]
   Genes: WP_068045312.1

64. L-proline transport via ABC system
   ATP [cytosol] + H2O [cytosol] + L-Proline [extracellular space] → ADP [cytosol] + H+ [cytosol] + Phosphate [cytosol] + L-Proline [cytosol]
   Genes: WP_084470501.1 and WP_084470914.1

65. D-ribose transport via ABC system, EC 3.6.3.17
   ATP [cytosol] + H2O [cytosol] + D-Ribose [extracellular space] → ADP [cytosol] + H+ [cytosol] + Phosphate [cytosol] + D-Ribose [cytosol]
   Genes: WP_068036475.1 and WP_068049432.1 and WP_084471563.1

66. L serine reversible transport via proton symport
   H+ [extracellular space] + L-Serine [extracellular space] ⇌ H+ [cytosol] + L-Serine [cytosol]
   Genes: WP_084471024.1

67. SKMt2
   H+ [extracellular space] + Shikimate [extracellular space] ⇌ H+ [cytosol] + Shikimate [cytosol]
   Genes: WP_068035081.1

68. Sulfate transport in via proton symport
   H+ [extracellular space] + Sulfate [extracellular space] → H+ [cytosol] + Sulfate [cytosol]
   Genes: WP_068039590.1 or WP_068039604.1

69. Spermidine transport in via proton symport
   H+ [periplasm] + Spermidine [periplasm] → H+ [cytosol] + Spermidine [cytosol]

70. Sulfur diffusion
   Sulfur [extracellular space] ⇌ Sulfur [cytosol]
   Genes: none (spontaneous)

71. Sulfoacetate transport via ABC system
   ATP [cytosol] + H2O [cytosol] + Sulfoacetate [extracellular space] → ADP [cytosol] + H+ [cytosol] + Phosphate [cytosol] + Sulfoacetate [cytosol]
   Genes: WP_068037827.1 and WP_068046817.1 and WP_068046819.1

72. Sulfate transport via ABC system, EC 3.6.3.25
   ATP [cytosol] + H2O [cytosol] + Sulfate [extracellular space] → ADP [cytosol] + H+ [cytosol] + Phosphate [cytosol] + Sulfate [cytosol]
   Genes: WP_068040580.1 or (WP_068046458.1 and WP_068046461.1 and WP_068046464.1 and WP_084471432.1)

73. Taurine transport via ABC system, EC 3.6.3.36
   ATP [cytosol] + H2O [cytosol] + Taurine [extracellular space] → ADP [cytosol] + H+ [cytosol] + Phosphate [cytosol] + Taurine [cytosol]
   Genes: (WP_068037827.1 and WP_068046817.1 and WP_068046819.1) or (WP_068039860.1 and WP_068039862.1 and WP_084470960.1)

74. L threonine reversible transport via proton symport
   H+ [extracellular space] + L-Threonine [extracellular space] ⇌ H+ [cytosol] + L-Threonine [cytosol]
   Genes: WP_084470574.1

75. Trehalose  transport via ABC system
   ATP [cytosol] + H2O [cytosol] + Trehalose [extracellular space] → ADP [cytosol] + H+ [cytosol] + Phosphate [cytosol] + Trehalose [cytosol]
   Genes: WP_068036475.1 and WP_068049432.1 and WP_084471563.1

76. Thiosulfate transport via ABC system, EC 3.6.3.25
   ATP [cytosol] + H2O [cytosol] + Thiosulfate [extracellular space] → ADP [cytosol] + H+ [cytosol] + Phosphate [cytosol] + Thiosulfate [cytosol]
   Genes: WP_068040580.1 or (WP_068046458.1 and WP_068046461.1 and WP_068046464.1 and WP_084471432.1)

77. Tetradecanoate transport via proton symport
   H+ [extracellular space] + Tetradecanoate (n-C14:0) [extracellular space] → H+ [cytosol] + Tetradecanoate (n-C14:0) [cytosol]

78. Urate permease
   H+ [extracellular space] + Urate [extracellular space] ⇌ H+ [cytosol] + Urate [cytosol]
   Genes: WP_084471210.1

79. L valine reversible transport via proton symport
   H+ [extracellular space] + L-Valine [extracellular space] ⇌ H+ [cytosol] + L-Valine [cytosol]
   Genes: WP_068041750.1 and WP_084471050.1

80. Xanthine transport in via proton symport
   H+ [extracellular space] + Xanthine [extracellular space] → H+ [cytosol] + Xanthine [cytosol]
   Genes: WP_084471210.1

81. Xylotriose ABC transport
   ATP [cytosol] + H2O [cytosol] + Xylotriose [extracellular space] → ADP [cytosol] + H+ [cytosol] + Phosphate [cytosol] + Xylotriose [cytosol]

82. D-xylose transport via ABC system
   ATP [cytosol] + H2O [cytosol] + D-Xylose [extracellular space] → ADP [cytosol] + H+ [cytosol] + Phosphate [cytosol] + D-Xylose [cytosol]
   Genes: WP_068036475.1 and WP_068049432.1 and WP_084471563.1

83. Xylobiose ABC transport
   ATP [cytosol] + H2O [cytosol] + Xylobiose [extracellular space] → ADP [cytosol] + H+ [cytosol] + Phosphate [cytosol] + Xylobiose [cytosol]

84. D-xylose transport in via proton symport
   H+ [extracellular space] + D-Xylose [extracellular space] → H+ [cytosol] + D-Xylose [cytosol]
   Genes: WP_068037168.1

85. Calcium efflux  via ABC system, EC 3.6.3, 3.6.3.8
   ATP [cytosol] + Calcium [cytosol] + H2O [cytosol] → ADP [cytosol] + H+ [cytosol] + Phosphate [cytosol] + Calcium [extracellular space]
   Genes: WP_068048632.1

86. Citrate transport in via Ca complex
   Calcium [extracellular space] + Citrate [extracellular space] + H+ [extracellular space] → Calcium [cytosol] + Citrate [cytosol] + H+ [cytosol]

87. Cadminum transport out via antiport
   Cadmium [cytosol] + H+ [extracellular space] + Potassium [extracellular space] → H+ [cytosol] + Potassium [cytosol] + Cadmium [extracellular space]
   Genes: WP_068040739.1

88. NAKtr
   Potassium [cytosol] + Sodium [extracellular space] → Sodium [cytosol] + Potassium [extracellular space]
   Genes: WP_068036244.1

89. Potassium ABC transporter, EC 3.6.3.12
   ATP [cytosol] + H2O [cytosol] + Potassium [extracellular space] → ADP [cytosol] + H+ [cytosol] + Potassium [cytosol] + Phosphate [cytosol]
   Genes: WP_068039995.1 and WP_068039997.1 and WP_068039998.1

90. Zinc transport out via antiport
   Zinc [cytosol] + H+ [extracellular space] + Potassium [extracellular space] → H+ [cytosol] + Potassium [cytosol] + Zinc [extracellular space]
   Genes: WP_068040739.1

91. Zinc transport via ABC system, EC 3.6.3.5
   ATP [cytosol] + H2O [cytosol] + Zinc [extracellular space] → ADP [cytosol] + H+ [cytosol] + Phosphate [cytosol] + Zinc [cytosol]

92. Copper transport via ABC system, EC 3.6.3.4
   ATP [cytosol] + H2O [cytosol] + Cu2+ [extracellular space] → ADP [cytosol] + Cu2+ [cytosol] + H+ [cytosol] + Phosphate [cytosol]
   Genes: WP_040793551.1

93. Copper export via ATPase, EC 3.6.3.4
   ATP [cytosol] + Cu2+ [cytosol] + H2O [cytosol] → ADP [cytosol] + H+ [cytosol] + Phosphate [cytosol] + Cu2+ [extracellular space]
   Genes: WP_040793551.1 or WP_040793553.1 or WP_068043464.1 or WP_068048104.1 or WP_084470993.1

Subsystem: Transport